Clusters of the STRING functional association network
Organism: Nelumbo nucifera

Molybdenum cofactor biosynthesis, and Nitrate transporter: LOC104585609, LOC104589753, LOC104590487, LOC104591439, LOC104589330, LOC104594629, LOC104592479, LOC104593135, LOC104603029, LOC104601586, LOC104601782, LOC104603544, LOC104608391, LOC104608087, LOC104595417
Molybdopterin synthase complex, and MoaB/Mog domain: LOC104585609, LOC104594629, LOC104601586, LOC104603544, LOC104608391
Nitrate reductase NADH dependent, and Nitrate transporter: LOC104589753, LOC104591439, LOC104589330, LOC104601782, LOC104595417
Ammonium transporter: LOC104602098, LOC104601251, LOC104602726, LOC104607083, LOC104599051
Iron-sulfur cluster assembly, and Protein lipoylation: LOC104586421, LOC104588822, LOC104588364, LOC104588663, LOC104586243, LOC104587233, LOC104588561, LOC104592268, LOC104589121, LOC104594221, LOC104594920, LOC104592051, LOC104595695, LOC104595246, LOC104593177, LOC104596201, LOC104593738, LOC104598106, LOC104594628, LOC104595595, LOC104598213, LOC104599171, LOC104598221, LOC104600349, LOC104598811, LOC104600693, LOC104601455, LOC104597996, LOC104601624, LOC104602181, LOC104599201, LOC104599985, LOC104603940, LOC104601075, LOC104601966, LOC104607064, LOC104607679, LOC104605105, LOC104608106, LOC104609522, LOC104610229, LOC104606959, LOC104606768, LOC104610994, LOC104607528, LOC104607673, LOC104608312, LOC104612694, LOC104612703, LOC104612819, LOC104611782, LOC104612573, LOC104592670, LOC104592056, LOC109113901, LOC104602033
Iron-sulfur cluster assembly, and Protein lipoylation: LOC104586421, LOC104588822, LOC104588364, LOC104588663, LOC104586243, LOC104587233, LOC104588561, LOC104592268, LOC104589121, LOC104594221, LOC104594920, LOC104592051, LOC104595695, LOC104595246, LOC104593177, LOC104593738, LOC104598106, LOC104594628, LOC104598213, LOC104599171, LOC104598221, LOC104600349, LOC104598811, LOC104600693, LOC104601455, LOC104597996, LOC104601624, LOC104602181, LOC104599201, LOC104599985, LOC104603940, LOC104601075, LOC104601966, LOC104607064, LOC104607679, LOC104605105, LOC104608106, LOC104609522, LOC104610229, LOC104606959, LOC104606768, LOC104610994, LOC104607673, LOC104608312, LOC104612819, LOC104611782, LOC104612573, LOC104592670, LOC104592056, LOC109113901
Iron-sulfur cluster assembly, and BolA protein: LOC104586421, LOC104588364, LOC104588663, LOC104586243, LOC104587233, LOC104588561, LOC104592268, LOC104589121, LOC104594221, LOC104594920, LOC104592051, LOC104595695, LOC104595246, LOC104593177, LOC104593738, LOC104594628, LOC104598213, LOC104599171, LOC104598221, LOC104600349, LOC104598811, LOC104601455, LOC104597996, LOC104601624, LOC104599985, LOC104603940, LOC104601075, LOC104601966, LOC104607064, LOC104607679, LOC104605105, LOC104609522, LOC104606959, LOC104606768, LOC104607673, LOC104608312, LOC104612819, LOC104611782, LOC104592670, LOC104592056, LOC109113901
Iron-sulfur cluster assembly, and BolA protein: LOC104586421, LOC104588364, LOC104588663, LOC104586243, LOC104587233, LOC104588561, LOC104592268, LOC104589121, LOC104594920, LOC104593177, LOC104593738, LOC104594628, LOC104598213, LOC104599171, LOC104598221, LOC104598811, LOC104601455, LOC104597996, LOC104601624, LOC104599985, LOC104603940, LOC104601075, LOC104601966, LOC104607064, LOC104607679, LOC104605105, LOC104606959, LOC104606768, LOC104608312, LOC104612819, LOC104611782, LOC104592670, LOC104592056, LOC109113901
Iron-sulfur cluster assembly, and Adrenodoxin, iron-sulphur binding site: LOC104586421, LOC104588364, LOC104588663, LOC104587233, LOC104588561, LOC104589121, LOC104593177, LOC104593738, LOC104594628, LOC104598213, LOC104598811, LOC104601455, LOC104597996, LOC104599985, LOC104601966, LOC104607064, LOC104607679, LOC104605105, LOC104606959, LOC104606768, LOC104608312, LOC104612819
Mitochondrial iron-sulfur cluster biogenesis, and NifU-like domain: LOC104586421, LOC104588663, LOC104587233, LOC104588561, LOC104589121, LOC104593177, LOC104594628, LOC104598811, LOC104601455, LOC104597996, LOC104599985, LOC104607064, LOC104607679, LOC104605105, LOC104606959, LOC104606768, LOC104608312
Mitochondrial iron-sulfur cluster biogenesis: LOC104588663, LOC104587233, LOC104588561, LOC104589121, LOC104593177, LOC104594628, LOC104598811, LOC104601455, LOC104597996, LOC104606959
Cysteine desulfurase IscS, and NifU-like N terminal domain: LOC104589121, LOC104593177, LOC104594628, LOC104597996, LOC104606959
SUF system FeS cluster assembly, SufBD, and Response to selenium ion: LOC104588364, LOC104593738, LOC104598213, LOC104601966, LOC104612819
BolA protein, and Glutaredoxin, PICOT-like: LOC104586243, LOC104594920, LOC104599171, LOC104603940, LOC104611782, LOC104592670
CIA complex, and MIP18 family: LOC104594221, LOC104592051, LOC104595695, LOC104600349, LOC104607673
Lipoic acid metabolism, and Biotinyl protein ligase (BPL) and lipoyl protein ligase (LPL), catalytic domain: LOC104588822, LOC104598106, LOC104599201, LOC104608106, LOC104610994, LOC104612573
Riboflavin metabolism, and Purine nucleoside catabolic process: LOC104586216, LOC104586891, LOC104589354, LOC104591301, LOC104587144, LOC104590946, LOC104589183, LOC104590176, LOC104593360, LOC104591596, LOC104595912, LOC104591782, LOC104593285, LOC104597165, LOC104593956, LOC104596560, LOC104595148, LOC104596078, LOC104596512, LOC104603420, LOC104599839, LOC104603082, LOC104603559, LOC104605376, LOC104604300, LOC104605288, LOC104602989, LOC104607262, LOC104607326, LOC104607263, LOC104607260, LOC104610612, LOC104607327, LOC104611604, LOC104608234, LOC104608633, LOC104612283, LOC104608558, LOC104612201, LOC104612308, LOC104613529, LOC104611920, LOC104613245, LOC104595175, LOC104599270, LOC104593870, LOC104607330
Mixed, incl. Purine nucleoside catabolic process, and Nucleotide catabolic process: LOC104586891, LOC104591301, LOC104590946, LOC104589183, LOC104590176, LOC104593360, LOC104591596, LOC104595912, LOC104591782, LOC104593285, LOC104597165, LOC104593956, LOC104596560, LOC104595148, LOC104596512, LOC104603420, LOC104599839, LOC104603082, LOC104603559, LOC104602989, LOC104610612, LOC104608558, LOC104613529, LOC104611920, LOC104613245, LOC104593870
Purine nucleoside catabolic process, and Nucleotide catabolic process: LOC104586891, LOC104591301, LOC104590946, LOC104589183, LOC104593360, LOC104591782, LOC104597165, LOC104593956, LOC104596560, LOC104596512, LOC104603420, LOC104603082, LOC104603559, LOC104602989, LOC104608558, LOC104613529, LOC104611920, LOC104613245, LOC104593870
Inosine metabolic process, and Adenosine deaminase activity: LOC104586891, LOC104591301, LOC104593360, LOC104591782, LOC104593956, LOC104602989, LOC104608558, LOC104613529, LOC104613245, LOC104593870
Adenosine deaminase activity, and Inosine metabolic process: LOC104593360, LOC104593956, LOC104602989, LOC104613529, LOC104593870
NUDIX hydrolase, and SnoaL-like domain: LOC104590946, LOC104589183, LOC104596560, LOC104603082, LOC104603559
Mixed, incl. Phosphorylase superfamily, and Fructose 2,6-bisphosphate metabolic process: LOC104590176, LOC104591596, LOC104593285, LOC104595148, LOC104610612
Riboflavin metabolism: LOC104586216, LOC104589354, LOC104587144, LOC104596078, LOC104605376, LOC104604300, LOC104605288, LOC104607262, LOC104607326, LOC104607263, LOC104607260, LOC104607327, LOC104611604, LOC104608234, LOC104608633, LOC104612283, LOC104612201, LOC104612308, LOC104595175, LOC104599270, LOC104607330
Riboflavin metabolic process: LOC104589354, LOC104587144, LOC104596078, LOC104604300, LOC104605288, LOC104611604, LOC104608234, LOC104608633, LOC104612283, LOC104612201, LOC104595175, LOC104599270
Riboflavin kinase, and Lumazine-binding domain: LOC104587144, LOC104611604, LOC104608234, LOC104612283, LOC104612201
GTP cyclohydrolase II, and Riboflavin biosynthesis protein RibD: LOC104604300, LOC104605288, LOC104608633, LOC104595175, LOC104599270
Purple acid phosphatase, and FAD synthetase: LOC104586216, LOC104605376, LOC104607262, LOC104607263, LOC104607327, LOC104612308, LOC104607330
Nicotinate and nicotinamide metabolism, and Isochorismatase-like: LOC104587837, LOC104588790, LOC104585595, LOC104587207, LOC104593058, LOC104592378, LOC104589946, LOC104594258, LOC104594254, LOC104595499, LOC104601745, LOC104600744, LOC104603558, LOC104606325, LOC104608415, LOC104605829, LOC104605835, LOC104606581, LOC104606668, LOC104610111, LOC104611923, LOC104587534, LOC104593364
Nicotinate and nicotinamide metabolism: LOC104588790, LOC104585595, LOC104587207, LOC104593058, LOC104592378, LOC104589946, LOC104594258, LOC104594254, LOC104601745, LOC104600744, LOC104603558, LOC104606325, LOC104608415, LOC104605829, LOC104605835, LOC104606581, LOC104587534
NAD kinase, and Sir2 family: LOC104588790, LOC104589946, LOC104594258, LOC104594254, LOC104600744, LOC104606325, LOC104608415, LOC104605829, LOC104605835, LOC104587534
Sir2 family, and NAD/GMP synthase: LOC104588790, LOC104589946, LOC104594258, LOC104594254, LOC104605829
Mixed, incl. Ribosomal protein L15, conserved site, and Ribosomal protein L13e: LOC104586225, LOC104590546, LOC104597032, LOC104598381, LOC104606217, LOC104612876
5-deoxynucleotidase activity, and HAD-hyrolase-like: LOC104589179, LOC104593327, LOC104594724, LOC104605368, LOC104603098, LOC104610569, LOC104612321
Mixed, incl. Nucleobase cation symporter 2 family, and Nucleobase metabolic process: LOC104586190, LOC104587738, LOC104587723, LOC104590493, LOC104592689, LOC104589359, LOC104592964, LOC104592016, LOC104594102, LOC104590108, LOC104589743, LOC104592988, LOC104593090, LOC104594101, LOC104594278, LOC104596034, LOC104596431, LOC104595500, LOC104594528, LOC104599178, LOC104595875, LOC104595573, LOC104599400, LOC104599727, LOC104603426, LOC104601391, LOC104604563, LOC104603809, LOC104606496, LOC104607931, LOC104609776, LOC104606373, LOC104607306, LOC104608207, LOC104608806, LOC104612407, LOC104612583, LOC104608808, LOC104609052, LOC104609878, LOC104612490, LOC104610376, LOC104610513, LOC104610621, LOC104587179, LOC104606984, LOC104611975
Nucleobase cation symporter 2 family, and Nucleobase metabolic process: LOC104586190, LOC104587738, LOC104587723, LOC104590493, LOC104589359, LOC104592964, LOC104592016, LOC104594102, LOC104590108, LOC104592988, LOC104593090, LOC104594101, LOC104594278, LOC104596431, LOC104595500, LOC104594528, LOC104595875, LOC104595573, LOC104599400, LOC104599727, LOC104603426, LOC104601391, LOC104603809, LOC104606496, LOC104607931, LOC104606373, LOC104607306, LOC104608207, LOC104608806, LOC104612407, LOC104612583, LOC104608808, LOC104609878, LOC104612490, LOC104610376, LOC104587179, LOC104611975
Nucleobase cation symporter 2 family, and Nucleobase metabolic process: LOC104586190, LOC104587738, LOC104587723, LOC104590493, LOC104589359, LOC104592016, LOC104594102, LOC104590108, LOC104592988, LOC104593090, LOC104594101, LOC104594278, LOC104595500, LOC104594528, LOC104595875, LOC104595573, LOC104599400, LOC104599727, LOC104603426, LOC104601391, LOC104606496, LOC104606373, LOC104607306, LOC104608207, LOC104608806, LOC104612407, LOC104608808, LOC104609878, LOC104612490, LOC104610376, LOC104587179, LOC104611975
Mixed, incl. Nucleobase cation symporter 2 family, and De novo UMP biosynthetic process: LOC104586190, LOC104587738, LOC104587723, LOC104590493, LOC104589359, LOC104592016, LOC104594102, LOC104592988, LOC104593090, LOC104594101, LOC104594278, LOC104595500, LOC104594528, LOC104595875, LOC104595573, LOC104599400, LOC104606496, LOC104607306, LOC104608207, LOC104608808, LOC104609878, LOC104612490
Mixed, incl. De novo UMP biosynthetic process, and Sucrase/ferredoxin-like: LOC104587738, LOC104587723, LOC104590493, LOC104589359, LOC104592016, LOC104594102, LOC104593090, LOC104594278, LOC104599400, LOC104606496, LOC104607306, LOC104608207, LOC104608808, LOC104609878, LOC104612490
De novo UMP biosynthetic process, and Sucrase/ferredoxin-like: LOC104587738, LOC104590493, LOC104592016, LOC104593090, LOC104594278, LOC104599400, LOC104607306, LOC104608207, LOC104608808, LOC104609878
